Nitrogen metabolism - Coprobacter fastidiosus
KEGG pathway cfas00910
Organism: Coprobacter fastidiosus (Prokaryotes > Bacteria > Bacteroidota > Coprobacter)
The steps and any description are KEGG's general ones. This genome's genes are matched to them by orthology.
Class: Metabolism > Energy metabolism

## Reactions
* Ammonia => L-Glutamine. ATP + L-Glutamate + Ammonia <=> ADP + Orthophosphate + L-Glutamine (R00253, EC 6.3.1.2). Catalysed by glutamine synthetase: Cfast33896_24880, Cfast33896_25690.
* L-Glutamate <=> Ammonia. L-Glutamate + NADP+ + H2O <=> 2-Oxoglutarate + Ammonia + NADPH + H+ (R00248, EC 1.4.1.13, 1.4.1.4). Catalysed by glutamate dehydrogenase (NADP+): Cfast33896_23410, gdhA (Cfast33896_11620); glutamate synthase (NADPH) large chain: gltB (Cfast33896_05300); glutamate synthase (NADPH) small chain: Cfast33896_23350, Cfast33896_05290, Cfast33896_18930.
* L-Glutamine => L-Glutamate. 2 L-Glutamate + NADP+ <=> L-Glutamine + 2-Oxoglutarate + NADPH + H+ (R00114, EC 1.4.1.13). Catalysed by glutamate synthase (NADPH) large chain: gltB; glutamate synthase (NADPH) small chain: Cfast33896_23350, Cfast33896_05290, Cfast33896_18930.
* Hydroxylamine => Ammonia. Ammonia + NAD+ + H2O <=> Hydroxylamine + NADH + H+ (R00143, EC 1.7.99.1). Catalysed by hydroxylamine reductase: hcp (Cfast33896_09060).
* 2-Nitropropane => Nitrite. Ethylnitronate + Oxygen + Reduced FMN <=> Acetaldehyde + Nitrite + FMN + H2O (R00025, EC 1.13.12.16). Catalysed by nitronate monooxygenase: Cfast33896_10510.
